EMBL GEMs Sulfitobacter noctilucicola NB 77: Cysteine Metabolism
Organism: Sulfitobacter noctilucicola NB 77
8 reactions and 15 genes.
The model file names no subsystems; reactions are grouped by the subsystem or pathway that their identifiers have in BiGG, VMH, KEGG or MetaCyc, so a group may be only a fragment of its pathway.

1. Alanyl aminopeptidase (cys-gly), EC 3.4.13.18
   Cys-Gly + H2O → L-Cysteine + Glycine  (cytosol)
   Genes: WP_025055523.1 or WP_025056969.1 or WP_025057205.1

2. Sulfate adenyltransferase, EC 2.7.7.4
   ATP + GTP + H2O + Sulfate → Adenosine 5'-phosphosulfate + GDP + Phosphate + Diphosphate  (cytosol)
   Genes: WP_025054734.1

3. Adenylyl-sulfate kinase, EC 2.7.1.25
   Adenosine 5'-phosphosulfate + ATP → ADP + H+ + 3'-Phosphoadenylyl sulfate  (cytosol)
   Genes: WP_025053718.1

4. Phosphoadenylyl-sulfate reductase (thioredoxin), EC 1.8.4.8
   3'-Phosphoadenylyl sulfate + Reduced thioredoxin → 2 H+ + Adenosine 3',5'-bisphosphate + Sulfite + Oxidized thioredoxin  (cytosol)
   Genes: WP_025054051.1 or WP_025055285.1 or WP_025055566.1

5. 3',5'-bisphosphate nucleotidase, EC 3.1.3.7
   H2O + Adenosine 3',5'-bisphosphate → AMP + Phosphate  (cytosol)
   Genes: WP_025055211.1 or WP_025055548.1 or WP_025057065.1

6. Phosphoadenylyl-sulfate reductase (glutaredoxin), EC 1.8.4.8
   Glutaredoxin (reduced) + 3'-Phosphoadenylyl sulfate → Glutaredoxin (oxidized) + 2 H+ + Adenosine 3',5'-bisphosphate + Sulfite  (cytosol)
   Genes: WP_025055233.1

7. Serine O-acetyltransferase, EC 2.3.1.30
   Acetyl-CoA + L-Serine ⇌ O-Acetyl-L-serine + CoA  (cytosol)
   Genes: WP_025054002.1

8. Cysteine synthase, EC 2.5.1.65
   O-Acetyl-L-serine + Hydrogen sulfide → Acetate + L-Cysteine + H+  (cytosol)
   Genes: WP_025056414.1 or WP_025057299.1

Genes: WP_025053718.1, WP_025055523.1, WP_025056969.1, WP_025057205.1, WP_025055211.1, WP_025055548.1, WP_025057065.1, WP_025056414.1, WP_025057299.1, WP_025054051.1, WP_025055285.1, WP_025055566.1, WP_025055233.1, WP_025054734.1, WP_025054002.1